Organism: Setaria italica
Source: MapMan bin assignment (PLAZA 5.0)

Genes assigned to this bin (1):
- Seita.1G287200

MapMan bin: Redox homeostasis > tocopherol biosynthesis > gamma-tocopherol methyltransferase (VTE4/TMT)
Identifier: 10.6.6
Parent bin: Redox homeostasis > tocopherol biosynthesis
